# Protein biosynthesis > ribosome biogenesis > rRNA biosynthesis > ITS2 rRNA removal > polynucleotide kinase (GRC3)

Organism: Zea mays
Source: MapMan bin assignment (PLAZA 5.0)

Genes assigned to this bin (1):
- Zm00001eb121920

Identifier: 17.1.1.9.2
Parent bin: Protein biosynthesis > ribosome biogenesis > rRNA biosynthesis > ITS2 rRNA removal
